Ergosterol biosynthesis in Diaporthe ampelina

Class: Steroid metabolism. Proteins placed by automatic annotation (unreviewed entries).

Other members. Genes: UCDDA912_g03027 (A0A0G2FS57)
